Phosphatidylglycerol biosynthesis in Anopheles maculatus

Class: Phospholipid metabolism. Proteins placed by automatic annotation (unreviewed entries).

Sub-pathway: phosphatidylglycerol from CDP-diacylglycerol
Step 1 of 2: CDP-diacylglycerol--glycerol-3-phosphate 1-phosphatidyltransferase (EC 2.7.8.5). Genes: AMAM013974 (A0A182SUZ1), AMAM017491 (A0A182T136)
  a CDP-1,2-diacyl-sn-glycerol + sn-glycerol 3-phosphate = a 1,2-diacyl-sn-glycero-3-phospho-(1'-sn-glycero-3'-phosphate) + CMP + H(+) [RHEA:12593]
